Phospholipid metabolism in Oceanospirillum multiglobuliferum

Class: Lipid metabolism. Proteins placed by automatic annotation (unreviewed entries).

Member: phosphate acyltransferase (EC 2.3.1.274). Genes: plsX (BTE48_10030, A0A1T4R3B5)
  a fatty acyl-[ACP] + phosphate = an acyl phosphate + holo-[ACP] [RHEA:42292]
